One subsystem of Gut microbiome atlas model msp_0542, a genome-scale metabolic model of [Clostridiaceae] bacterium CIM:MAG 755 / [Clostridium] sp. CAG:230 (metagenomic species pangenome msp_0542): 20 reactions.
The model file names no subsystems; reactions are grouped by the subsystem or pathway that their identifiers have in BiGG, VMH, KEGG or MetaCyc, so a group may be only a fragment of its pathway.

1. L-Arginine carboxy-lyase, EC 4.1.1.19
   L-Arginine + H+ => CO2 + Agmatine  (cytosol)

2. Agmatine iminohydrolase, EC 3.5.3.12
   H2O + Agmatine => NH3 + N-Carbamoylputrescine  (cytosol)

3. N-Carbamoylputrescine amidohydrolase, EC 3.5.1.53
   H2O + 2 H+ + N-Carbamoylputrescine => CO2 + NH3 + Putrescine  (cytosol)

4. Urea:carbon-dioxide ligase (ADP-forming), EC 6.3.4.6
   ATP + Urea + H2CO3 => ADP + Phosphate + H+ + Allophanate  (cytosol)

5. L-Histidine:4-aminobutanoate ligase (AMP-forming), EC 6.3.2.11
   ATP + L-Histidine + GABA => PPi + AMP + Homocarnosine  (cytosol)

6. N2-Acetyl-L-ornithine:2-oxoglutarate aminotransferase, EC 2.6.1.11
   2-Oxoglutarate + N-Acetylornithine <=> L-Glutamate + 2-Acetamido-5-oxopentanoate  (cytosol)

7. ATP:L-glutamate 5-phosphotransferase, EC 2.7.2.11
   ATP + L-Glutamate + H+ <=> ADP + L-Glutamyl 5-phosphate  (cytosol)

8. L-Glutamate-5-semialdehyde:NADP+ 5-oxidoreductase (phosphorylationg), EC 1.2.1.41
   NADP + Phosphate + L-Glutamate5-semialdehyde <=> NADPH + L-Glutamyl 5-phosphate  (cytosol)

9. Acetyl-CoA:L-glutamate N-acetyltransferase, EC 2.3.1.1
   Acetyl-CoA + L-Glutamate => CoA + H+ + N-Acetyl-L-glutamate  (cytosol)

10. N2-Acetyl-L-ornithine:L-glutamate N-acetyltransferase, EC 2.3.1.35
   L-Glutamate + N-Acetylornithine <=> Ornithine + N-Acetyl-L-glutamate  (cytosol)

11. L-Ornithine ammonia-lyase(cyclizing), EC 4.3.1.12
   Ornithine => NH3 + H+ + L-Proline  (cytosol)

12. L-Proline:NAD+ 5-oxidoreductase, EC 1.5.1.2
   NAD + L-Proline <=> NADH + H+ + 1-Pyrroline-5-carboxylate  (cytosol)

13. L-Proline:NADP+ 5-oxidoreductase, EC 1.5.1.2
   NADP + L-Proline <=> NADPH + H+ + 1-Pyrroline-5-carboxylate  (cytosol)

14. Carbamoyl-phosphate:L-ornithine carbamoyltransferase, EC 2.1.3.3
   Ornithine + Carbamoylphosphate => Phosphate + 2 H+ + Citrulline  (cytosol)

15. L-Arginine,NADPH:oxygen oxidoreductase (nitric-oxide-forming), EC 1.14.13.39
   3 NADPH + 4 O2 + 2 L-Arginine + 3 H+ <=> 4 H2O + 3 NADP + 2 Citrulline + 2 NO  (cytosol)

16. ATP:N-acetyl-L-glutamate 5-phosphotransferase, EC 2.7.2.8
   ATP + H+ + N-Acetyl-L-glutamate <=> ADP + n-acetylglutamyl-phosphate  (cytosol)

17. N-Acetyl-L-glutamate-5-semialdehyde:NADP+ 5-oxidoreductase, EC 1.2.1.38
   NADP + Phosphate + 2-Acetamido-5-oxopentanoate <=> NADPH + n-acetylglutamyl-phosphate  (cytosol)

18. 4-Guanidinobutanamide amidohydrolase, EC 3.5.1.4
   H2O + 4-Guanidinobutanamide => NH3 + 4-Guanidinobutanoate  (cytosol)

19. trans-4-Hydroxy-L-proline:NAD+ 5-oxidoreductase, EC 1.5.1.2, 1.5.1.12
   NAD + trans-4-Hydroxy-L-proline <=> NADH + H+ + 3-Hydroxy-L-1-pyrroline-5-carboxylate  (cytosol)

20. trans-4-Hydroxy-L-proline:NADP+ 5-oxidoreductase, EC 1.5.1.2, 1.5.1.12
   NADP + trans-4-Hydroxy-L-proline <=> NADPH + H+ + 3-Hydroxy-L-1-pyrroline-5-carboxylate  (cytosol)

Subsystem: Arginine and proline metabolism